beta-Lactam resistance - Candidatus Blochmanniella chromaiodes
KEGG pathway bchr01501
Organism: Candidatus Blochmanniella chromaiodes (Prokaryotes > Bacteria > Enterobacteria > Blochmanniella)
Projected from a reference pathway through KEGG orthologs, so not all of it need apply to this organism.
Class: Human Diseases > Drug resistance: antimicrobial

## Interactions and regulation (reference wiring, genes placed by orthology)
Key: -> activation, -| inhibition, => induced expression, =| repressed expression, --- binding, -+- dissociation, ..> indirect effect, -/- lost interaction, ... state change.
ompC -> beta-Lactam antibiotics

## Genes
ompC (BCHRO640_506): outer membrane protein [K09475]
